Organism: Leptolyngbya boryana NIES-2135. Proteins placed by automatic annotation (unreviewed entries).

Member: molybdopterin molybdotransferase (EC 2.10.1.1). Genes: NIES2135_27970 (A0A1Z4JGX0)
  adenylyl-molybdopterin + molybdate = Mo-molybdopterin + AMP + H(+) [RHEA:35047]
Member: GTP 3',8-cyclase (EC 4.1.99.22). Genes: moaA (NIES2135_49620, A0A1Z4JMV8)
  GTP + AH2 + S-adenosyl-L-methionine = (8S)-3',8-cyclo-7,8-dihydroguanosine 5'-triphosphate + 5'-deoxyadenosine + L-methionine + A + H(+) [RHEA:49576]
Member: cyclic pyranopterin monophosphate synthase (EC 4.6.1.17). Genes: moaC (NIES2135_06100, A0A1Z4JAJ4)
  (8S)-3',8-cyclo-7,8-dihydroguanosine 5'-triphosphate = cyclic pyranopterin phosphate + diphosphate [RHEA:49580]
Other members. Genes: NIES2135_29790 (A0A1Z4JHD4), NIES2135_31770 (A0A1Z4JHZ0)

Pathway: molybdopterin biosynthesis (cofactor biosynthesis) in Leptolyngbya boryana NIES-2135.
